One subsystem of Gut microbiome atlas model msp_0402, a genome-scale metabolic model of unclassified Lachnoclostridium (metagenomic species pangenome msp_0402): 19 reactions.
The model file names no subsystems; reactions are grouped by the subsystem or pathway that their identifiers have in BiGG, VMH, KEGG or MetaCyc, so a group may be only a fragment of its pathway.

1. Hexosaminidase, EC 3.2.1.52
   H2O + Chitobiose => 2 N-Acetyl-D-glucosamine  (cytosol)

2. N-Acyl-D-glucosamine 2-epimerase, EC 5.1.3.8
   N-Acetyl-D-glucosamine <=> N-Acetyl-D-mannosamine  (cytosol)

3. Protein-N(pai)-phosphohistidine:sugar N(pai)-phosphotransferase, EC 2.7.1.69
   H+ + N-Acetyl-D-glucosamine + Protein N-pros-phosphohistidine => N-Acetyl-D-glucosamine 6-phosphate + Protein histidine  (cytosol)

4. N-Acetyl-D-glucosamine-6-phosphate amidohydrolase, EC 3.5.1.25
   H2O + N-Acetyl-D-glucosamine 6-phosphate => Acetate + D-Glucosamine phosphate  (cytosol)

5. D-Glucosamine-6-phosphate ketol-isomerase(deaminating), EC 3.5.99.6
   H2O + D-Glucosamine phosphate <=> NH3 + D-fructose-6-phosphate  (cytosol)

6. D-Glucosamine 1-phosphate 1,6-phosphomutase, EC 5.4.2.10, 5.4.2.2
   D-Glucosamine1-phosphate <=> D-Glucosamine phosphate  (cytosol)

7. CTP:N-acylneuraminate cytidylyltransferase, EC 2.7.7.43
   CTP + Neu5Ac => PPi + CMP-N-acetylneuraminate  (cytosol)

8. ATP:D-glucosamine phosphotransferase, EC 2.7.1.1, 2.7.1.8
   ATP + GLUM => ADP + D-Glucosamine phosphate  (cytosol)

9. CDPglucose 4,6-hydro-lyase, EC 4.2.1.45
   CDP-glucose => H2O + CDP-4-dehydro-6-deoxy-D-glucose  (cytosol)

10. CDP-4-dehydro-3,6-dideoxy-D-glucose:NAD+ 3-oxydoreductase, EC 1.17.1.1
   NADH + H+ + CDP-4-dehydro-6-deoxy-D-glucose => H2O + NAD + CDP-4-dehydro-3,6-dideoxy-D-glucose  (cytosol)

11. CDP-4-dehydro-3,6-dideoxy-D-glucose:NADP+ 3-oxydoreductase, EC 1.17.1.1
   NADPH + H+ + CDP-4-dehydro-6-deoxy-D-glucose => H2O + NADP + CDP-4-dehydro-3,6-dideoxy-D-glucose  (cytosol)

12. CTP:N-acylneuraminate cytidylyltransferase, EC 2.7.7.43
   CTP + NeuNGc => PPi + CMP-NeuNGc  (cytosol)

13. Acetyl-CoA:D-glucosamine-1-phosphate N-acetyltransferase, EC 2.3.1.157, 2.3.1.4
   Acetyl-CoA + D-Glucosamine1-phosphate => CoA + H+ + N-Acetyl-D-glucosamine1-phosphate  (cytosol)

14. UTP:N-acetyl-alpha-D-glucosamine-1-phosphate uridylyltransferase, EC 2.7.7.23
   UTP + N-Acetyl-D-glucosamine1-phosphate <=> PPi + UDP-N-acetylglucosamine  (cytosol)

15. Phosphoenolpyruvate:UDP-N-acetyl-D-glucosamine, EC 2.5.1.7
   UDP-N-acetylglucosamine + Phosphoenolpyruvate <=> Phosphate + H+ + UDP-N-acetylglucosamine enolpyruvate  (cytosol)

16. UDP-N-acetylmuramate:NADP+ oxidoreductase, EC 1.1.1.158
   NADH + H+ + UDP-N-acetylglucosamine enolpyruvate => NAD + UDP-MurNAc  (cytosol)

17. UDP-N-acetylmuramate:NADP+ oxidoreductase, EC 1.1.1.158
   NADPH + H+ + UDP-N-acetylglucosamine enolpyruvate => NADP + UDP-MurNAc  (cytosol)

18. rxn04703, EC 1.1.1.-
   H2O + 2 NAD + UDP-N-acetyl-D-galactosamine => 2 NADH + 3 H+ + UDP-N-acetyl-D-galactosaminuronic acid  (cytosol)

19. N-acetylmuramate 6-phosphate hydrolase, EC 4.2.1.126
   H2O + MurNAc 6-phosphate => D-Lactate + N-Acetyl-D-glucosamine 6-phosphate  (cytosol)

Subsystem: Amino sugar and nucleotide sugar metabolism